A KEGG organism pathway
Organism: Simiduia litorea (Prokaryotes > Bacteria > other Gammaproteobacteria > Simiduia)
Genes are placed on KEGG's reference pathway by orthology. The organism may not use every step.
Only part of this genome's gene assignments is listed here.

Reactions
3-Cyano-L-alanine => gamma-Glutamyl-beta-cyanoalanine. 3-Cyano-L-alanine + L-Glutamate <=> gamma-Glutamyl-beta-cyanoalanine + H2O (R03970, EC 2.3.2.2). Catalysed by gamma-glutamyltranspeptidase / glutathione hydrolase: ggt (R50072_16940).
3-Aminopropiononitrile => gamma-Glutamyl-beta-aminopropiononitrile. 3-Aminopropiononitrile + L-Glutamate <=> gamma-Glutamyl-beta-aminopropiononitrile + H2O (R03971, EC 2.3.2.2). Catalysed by gamma-glutamyltranspeptidase / glutathione hydrolase: ggt.
Dhurrin => (S)-4-Hydroxymandelonitrile. Dhurrin + H2O <=> (S)-4-Hydroxymandelonitrile + beta-D-Glucose (R10035, EC 3.2.1.21). Catalysed by beta-glucosidase: R50072_21820.
Glycine <=> L-Serine. 5,10-Methylenetetrahydrofolate + Glycine + H2O <=> Tetrahydrofolate + L-Serine (R00945, EC 2.1.2.1). Catalysed by glycine hydroxymethyltransferase: R50072_02400.
Prunasin => Mandelonitrile. Prunasin + H2O <=> Mandelonitrile + D-Glucose (R02558, EC 3.2.1.21). Catalysed by beta-glucosidase: R50072_21820.
Amygdalin => Prunasin. Prunasin + D-Glucose <=> Amygdalin + H2O (R02985, EC 3.2.1.21). Catalysed by beta-glucosidase: R50072_21820.
Lotaustralin => (2R)-2-Hydroxy-2-methylbutanenitrile. Lotaustralin + H2O <=> (2R)-2-Hydroxy-2-methylbutanenitrile + beta-D-Glucose (R10039, EC 3.2.1.21). Catalysed by beta-glucosidase: R50072_21820.
Linamarin => Acetone cyanohydrin. Linamarin + H2O <=> Acetone cyanohydrin + beta-D-Glucose (R10040, EC 3.2.1.21). Catalysed by beta-glucosidase: R50072_21820.

Name of this pathway: Cyanoamino acid metabolism - Simiduia litorea
KEGG pathway slio00460
Class: Metabolism > Metabolism of other amino acids
